Pantothenate/CoA biosynthesis in Constantimarinum furrinae ALE3EI

Genome GCF_014295415.1 (Bacteroidota); 6 of 13 orthologous groups present.

- PanB, Ketopantoate hydroxymethyltransferase (COG0413; EC 2.1.2.11): ALE3EI_RS12470 (WP_186989149.1, 272 aa)
- PanD, Aspartate 1-decarboxylase (COG0853; EC 4.1.1.11): ALE3EI_RS03585 (WP_186990918.1, 116 aa)
- PanC, Pantothenate synthetase (pantoate--beta-alanine ligase, AMP-forming) (COG0414; EC 6.3.2.1): ALE3EI_RS03580 (WP_186990916.1, 281 aa)
- CoaBC, Phosphopantothenoylcysteine synthetase (COG0452; EC 4.1.1.36;EC 6.3.2.5): ALE3EI_RS13590 (WP_186989565.1, 403 aa)
- CoaD, Phosphopantetheine adenylyltransferase (COG0669; EC 2.7.7.3): ALE3EI_RS08175 (WP_186987794.1, 152 aa)
- CoaE, Dephospho-CoA kinase (COG0237; EC 2.7.1.24): ALE3EI_RS13550 (WP_186989549.1, 195 aa)
Not found in this genome: PanE (COG1893), GadA (COG0076), aPPS (COG1701), CoaA (COG1072), PanK (COG5146), PoK (COG1829), CAB4 (COG1019)
